A KEGG organism pathway
Organism: Balaenoptera musculus (blue whale) (Eukaryotes > Animals > Mammals > Artiodactyla)
Genes are placed on KEGG's reference pathway by orthology. The organism may not use every step.

## Reaction sequence 1
(1) Choline => Choline phosphate. ATP + Choline <=> ADP + Choline phosphate (R01021, EC 2.7.1.32). Catalysed by choline/ethanolamine kinase: CHKA (118898800), CHKB (118902113).
(2) Choline phosphate => CDP-choline. CTP + Choline phosphate <=> Diphosphate + CDP-choline (R01890, EC 2.7.7.15). Catalysed by choline-phosphate cytidylyltransferase: PCYT1B (118889236), PCYT1A (118894409).
(3) CDP-choline => Phosphatidylcholine. CDP-choline + 1,2-Diacyl-sn-glycerol <=> CMP + Phosphatidylcholine (R01321, EC 2.7.8.2). Catalysed by diacylglycerol cholinephosphotransferase: CHPT1 (118902081); choline/ethanolamine phosphotransferase: CEPT1 (118890226).

## Reaction sequence 2
(1) Phosphatidylethanolamine => Phosphatidyl-N-methylethanolamine. S-Adenosyl-L-methionine + Phosphatidylethanolamine <=> S-Adenosyl-L-homocysteine + Phosphatidyl-N-methylethanolamine (R02056, EC 2.1.1.17). Catalysed by phosphatidylethanolamine/phosphatidyl-N-methylethanolamine N-methyltransferase: PEMT (118886296).
(2) Phosphatidyl-N-methylethanolamine => Phosphatidyl-N-dimethylethanolamine. S-Adenosyl-L-methionine + Phosphatidyl-N-methylethanolamine <=> S-Adenosyl-L-homocysteine + Phosphatidyl-N-dimethylethanolamine (R03424, EC 2.1.1.71). Catalysed by phosphatidylethanolamine/phosphatidyl-N-methylethanolamine N-methyltransferase: PEMT.
(3) Phosphatidyl-N-dimethylethanolamine => Phosphatidylcholine. S-Adenosyl-L-methionine + Phosphatidyl-N-dimethylethanolamine <=> S-Adenosyl-L-homocysteine + Phosphatidylcholine (R01320, EC 2.1.1.71). Catalysed by phosphatidylethanolamine/phosphatidyl-N-methylethanolamine N-methyltransferase: PEMT.

## Reaction sequence 3
(1) Ethanolamine => Ethanolamine phosphate. ATP + Ethanolamine <=> ADP + Ethanolamine phosphate (R01468, EC 2.7.1.82). Catalysed by ethanolamine kinase: ETNK1 (118901662), ETNK2 (118906716); choline/ethanolamine kinase: CHKA, CHKB.
(2) Ethanolamine phosphate => CDP-ethanolamine. CTP + Ethanolamine phosphate <=> Diphosphate + CDP-ethanolamine (R02038, EC 2.7.7.14). Catalysed by ethanolamine-phosphate cytidylyltransferase: PCYT2 (118887069).
(3) CDP-ethanolamine => Phosphatidylethanolamine. CDP-ethanolamine + 1,2-Diacyl-sn-glycerol <=> CMP + Phosphatidylethanolamine (R02057, EC 2.7.8.1). Catalysed by ethanolaminephosphotransferase: 118895331, SELENOI (118905899); choline/ethanolamine phosphotransferase: CEPT1.

## Reaction sequence 4 (genes listed for only part of it)
(1) Phosphatidate => CDP-diacylglycerol. CTP + Phosphatidate <=> Diphosphate + CDP-diacylglycerol (R01799, EC 2.7.7.41). Catalysed by phosphatidate cytidylyltransferase: CDS2 (118880891), CDS1 (118896049).
(2) CDP-diacylglycerol => Phosphatidylserine. Reaction R01800. No gene is listed for this step.
(3) Phosphatidylserine => Phosphatidylethanolamine. Phosphatidylserine <=> Phosphatidylethanolamine + CO2 (R02055, EC 4.1.1.65). Catalysed by phosphatidylserine decarboxylase: PISD (118880252).

## Further reactions
Choline => Acetylcholine. Acetyl-CoA + Choline <=> CoA + Acetylcholine (R01023, EC 2.3.1.6). Catalysed by choline O-acetyltransferase: CHAT (118882792).
Acetylcholine => Choline. Acetylcholine + H2O <=> Choline + Acetate (R01026, EC 3.1.1.7). Catalysed by acetylcholinesterase: ACHE (118881962).
Choline phosphate => Choline. Choline phosphate + H2O <=> Choline + Orthophosphate (R06871, EC 3.1.3.75). Catalysed by phosphoethanolamine/phosphocholine phosphatase: PHOSPHO1 (118886118).
Phosphatidylcholine => Phosphatidate. Phosphatidylcholine + H2O <=> Phosphatidate + Choline (R01310, EC 3.1.4.4). Catalysed by phospholipase D1/2: PLD2 (118886919), PLD1 (118894404); phospholipase D3/4: PLD3 (118885939), PLD4 (118889742).
Phosphatidate => 1,2-Diacyl-sn-glycerol. Phosphatidate + H2O <=> 1,2-Diacyl-sn-glycerol + Orthophosphate (R02239, EC 3.1.3.4). Catalysed by phospholipid phosphatase: PLPP2 (118893047), PLPP1 (118893472), PLPP3 (118900021); phosphatidate phosphatase LPIN: LPIN2 (118880208), LPIN3 (118881400), LPIN1 (118906091); diacylglycerol diphosphate phosphatase / phosphatidate phosphatase: PLPP4 (118882746), PLPP5 (118887840).
1,2-Diacyl-sn-glycerol => Phosphatidate. ATP + 1,2-Diacyl-sn-glycerol <=> ADP + Phosphatidate (R02240, EC 2.7.1.107). Catalysed by diacylglycerol kinase (ATP): DGKH (118884156), DGKE (118887351), DGKG (118894957), DGKQ (118895383), DGKD (118897787), DGKZ (118898827), DGKB (118900402), DGKI (118901263), DGKA (118902633).
Phosphatidylcholine => 1-Acyl-sn-glycero-3-phosphocholine. Phosphatidylcholine + H2O <=> 1-Acyl-sn-glycero-3-phosphocholine + Fatty acid (R01315, EC 3.1.1.4). Catalysed by secretory phospholipase A2: PLA2G3 (118879991), PLA2G1B (118880181), 118880603, PLA2G10 (118881236), PLA2G2F (118882306), PLA2G12B (118882941), 118885583, 118885926, PLA2G12A (118895857); phospholipase B1, membrane-associated: PLB1 (118905784); cytosolic phospholipase A2: PLA2G4A (118885483), PLA2G4F (118891311), PLA2G4D (118891313), PLA2G4E (118891314), PLA2G4B (118891315); calcium-independent phospholipase A2: PLA2G6 (118902365); HRAS-like suppressor 3: PLAAT3 (118899431).
1-Acyl-sn-glycero-3-phosphocholine => Phosphatidylcholine. Acyl-CoA + 1-Acyl-sn-glycero-3-phosphocholine <=> CoA + Phosphatidylcholine (R01318, EC 2.3.1.23). Catalysed by lysophosphatidylcholine acyltransferase / lyso-PAF acetyltransferase: LPCAT2 (118885669), LPCAT1 (118892720), 118899637; lysophospholipid acyltransferase: LPCAT4 (118891237); lysophospholipid acyltransferase 5: LPCAT3 (118901656).
Phosphatidylcholine => 2-Acyl-sn-glycero-3-phosphocholine. Phosphatidylcholine + H2O <=> 2-Acyl-sn-glycero-3-phosphocholine + Fatty acid (R01316, EC 3.1.1.32). Catalysed by HRAS-like suppressor 3: PLAAT3.
Phosphatidylcholine => 1-Acyl-sn-glycero-3-phosphocholine. Phosphatidylcholine + Sterol <=> 1-Acyl-sn-glycero-3-phosphocholine + Steryl ester (R02114, EC 2.3.1.43). Catalysed by lecithin-cholesterol acyltransferase: LCAT (118884756).
1-Acyl-sn-glycero-3-phosphocholine => sn-Glycero-3-phosphocholine. 1-Acyl-sn-glycero-3-phosphocholine + H2O <=> sn-Glycero-3-phosphocholine + Fatty acid (R02746, EC 3.1.1.5). Catalysed by lysophospholipase I: LYPLA1 (118883317), 118896602; lysophospholipase III: PLA2G15 (118885675); phospholipase B1, membrane-associated: PLB1; lysophospholipid hydrolase: PNPLA6 (118892140).
sn-Glycero-3-phosphocholine => sn-Glycerol 3-phosphate + Choline. sn-Glycero-3-phosphocholine + H2O <=> Choline + sn-Glycerol 3-phosphate (R01030, EC 3.1.4.2). Catalysed by glycerophosphocholine phosphodiesterase GPCPD1: GPCPD1 (118881036); glycerophosphocholine phosphodiesterase: GDPD5 (118899027).
sn-Glycerol 3-phosphate <=> Glycerone phosphate. sn-Glycerol 3-phosphate + NAD+ <=> Glycerone phosphate + NADH + H+ (R00842, EC 1.1.1.8). Catalysed by glycerol-3-phosphate dehydrogenase (NAD+): GPD1 (118901797), GPD1L (118904253), 118904989.
Glycerone phosphate => Acylglycerone phosphate. Acyl-CoA + Glycerone phosphate <=> CoA + Acylglycerone phosphate (R01013, EC 2.3.1.42). Catalysed by glyceronephosphate O-acyltransferase: GNPAT (118882362).
1-Acyl-sn-glycerol 3-phosphate => Phosphatidate. Phosphatidate + CoA <=> 1-Acyl-sn-glycerol 3-phosphate + Acyl-CoA (R02241, EC 2.3.1.51). Catalysed by lysophosphatidate acyltransferase: AGPAT2 (118897411), AGPAT1 (118903407); lysocardiolipin and lysophospholipid acyltransferase: 118897832, LCLAT1 (118905747); lysophospholipid acyltransferase 1/2: MBOAT1 (118904385), MBOAT2 (118905939); lysophosphatidic acid acyltransferase / lysophosphatidylinositol acyltransferase: AGPAT3 (118894192), AGPAT4 (118904942); lysophosphatidiate acyltransferase: AGPAT5 (118887734).
sn-Glycerol 3-phosphate <=> Glycerone phosphate. sn-Glycerol 3-phosphate + FAD <=> Glycerone phosphate + FADH2 (R00848, EC 1.1.5.3). Catalysed by glycerol-3-phosphate dehydrogenase: GPD2 (118898227).
sn-Glycerol 3-phosphate => 1-Acyl-sn-glycerol 3-phosphate. sn-Glycerol 3-phosphate + Acyl-CoA <=> 1-Acyl-sn-glycerol 3-phosphate + CoA (R00851, EC 2.3.1.15). Catalysed by glycerol-3-phosphate O-acyltransferase 1/2: GPAM (118882263), GPAT2 (118906216); glycerol-3-phosphate O-acyltransferase 3/4: GPAT4 (118887843), GPAT3 (118895750).
CDP-glycerol => sn-Glycerol 3-phosphate. CDP-glycerol + H2O <=> CMP + sn-Glycerol 3-phosphate (R00855, EC 3.6.1.16). Catalysed by manganese-dependent ADP-ribose/CDP-alcohol diphosphatase: ADPRM (118886740).
Phosphatidylcholine => Phosphatidylserine. Phosphatidylcholine + L-Serine <=> Phosphatidylserine + Choline (R07377). Catalysed by phosphatidylserine synthase 1: PTDSS1 (118883673).
Phosphatidylserine => 2-Acyl-sn-glycero-3-phosphoserine. Phosphatidylserine + H2O <=> 2-Acyl-sn-glycero-3-phosphoserine + Fatty acid (R04034, EC 3.1.1.111, 3.1.1.32). Catalysed by phosphatidylserine sn-1 acylhydrolase: PLA1A (118894837); HRAS-like suppressor 3: PLAAT3.
2-Acyl-sn-glycero-3-phosphocholine => sn-Glycero-3-phosphocholine. 2-Acyl-sn-glycero-3-phosphocholine + H2O <=> sn-Glycero-3-phosphocholine + Fatty acid (R02747, EC 3.1.1.5). Catalysed by lysophospholipase II: LYPLA2 (118896433); phospholipase B1, membrane-associated: PLB1; lysophospholipid hydrolase: PNPLA6.
Phosphatidylethanolamine => Phosphatidate. Phosphatidylethanolamine + H2O <=> Ethanolamine + Phosphatidate (R02051, EC 3.1.4.4). Catalysed by phospholipase D1/2: PLD2, PLD1; phospholipase D3/4: PLD3, PLD4.
Phosphatidylethanolamine => Ethanolamine phosphate + 1,2-Diacyl-sn-glycerol. Phosphatidylethanolamine + H2O <=> 1,2-Diacyl-sn-glycerol + Ethanolamine phosphate (R02052, EC 3.1.4.62). Catalysed by sphingomyelin synthase / ceramide phosphoethanolamine synthase / phosphatidylethanolamine phospholipase C: SGMS1 (118883069), SGMS2 (118896051); ceramide phosphoethanolamine synthase / phosphatidylethanolamine phospholipase C: SAMD8 (118882350).
Ethanolamine phosphate => Acetaldehyde. Ethanolamine phosphate + H2O <=> Acetaldehyde + Ammonia + Orthophosphate (R00748, EC 4.2.3.2). Catalysed by ethanolamine-phosphate phospho-lyase: ETNPPL (118895611).
Ethanolamine phosphate => Ethanolamine. Ethanolamine phosphate + H2O <=> Ethanolamine + Orthophosphate (R06870, EC 3.1.3.75). Catalysed by phosphoethanolamine/phosphocholine phosphatase: PHOSPHO1.
Phosphatidylethanolamine => 1-Acyl-sn-glycero-3-phosphoethanolamine. Phosphatidylethanolamine + H2O <=> 1-Acyl-sn-glycero-3-phosphoethanolamine + Fatty acid (R02053, EC 3.1.1.4). Catalysed by secretory phospholipase A2: PLA2G3, PLA2G1B, 118880603, PLA2G10, PLA2G2F, PLA2G12B, 118885583, 118885926, PLA2G12A; phospholipase B1, membrane-associated: PLB1; cytosolic phospholipase A2: PLA2G4A, PLA2G4F, PLA2G4D, PLA2G4E, PLA2G4B; calcium-independent phospholipase A2: PLA2G6; HRAS-like suppressor 3: PLAAT3.
1-Acyl-sn-glycero-3-phosphoethanolamine => sn-Glycero-3-phosphoethanolamine. 1-Acyl-sn-glycero-3-phosphoethanolamine + H2O <=> Fatty acid + sn-Glycero-3-phosphoethanolamine (R03416, EC 3.1.1.5). Catalysed by lysophospholipase I: LYPLA1, 118896602; phospholipase B1, membrane-associated: PLB1; lysophospholipid hydrolase: PNPLA6.
sn-Glycero-3-phosphoethanolamine => Ethanolamine + sn-Glycerol 3-phosphate. sn-Glycero-3-phosphoethanolamine + H2O <=> Ethanolamine + sn-Glycerol 3-phosphate (R01470, EC 3.1.4.2). Catalysed by glycerophosphocholine phosphodiesterase GPCPD1: GPCPD1; glycerophosphocholine phosphodiesterase: GDPD5.
1-Acyl-sn-glycero-3-phosphoethanolamine => Phosphatidylethanolamine. Phosphatidylethanolamine + CoA <=> 1-Acyl-sn-glycero-3-phosphoethanolamine + Acyl-CoA (R04480, EC 2.3.1.23). Catalysed by lysophospholipid acyltransferase: LPCAT4; lysophospholipid acyltransferase 5: LPCAT3; lysophospholipid acyltransferase 1/2: MBOAT1, MBOAT2.
Phosphatidylethanolamine => 2-Acyl-sn-glycero-3-phosphoethanolamine. Phosphatidylethanolamine + H2O <=> 2-Acyl-sn-glycero-3-phosphoethanolamine + Fatty acid (R02054, EC 3.1.1.32). Catalysed by HRAS-like suppressor 3: PLAAT3.
2-Acyl-sn-glycero-3-phosphoethanolamine => sn-Glycero-3-phosphoethanolamine. 2-Acyl-sn-glycero-3-phosphoethanolamine + H2O <=> Fatty acid + sn-Glycero-3-phosphoethanolamine (R03417, EC 3.1.1.5). Catalysed by lysophospholipase II: LYPLA2; phospholipase B1, membrane-associated: PLB1; lysophospholipid hydrolase: PNPLA6.
Phosphatidylethanolamine => Phosphatidylserine. Phosphatidylethanolamine + L-Serine <=> Phosphatidylserine + Ethanolamine (R07376, EC 2.7.8.29). Catalysed by phosphatidylserine synthase 2: PTDSS2 (118898815).
CDP-diacylglycerol => Phosphatidylglycerophosphate. CDP-diacylglycerol + sn-Glycerol 3-phosphate <=> CMP + Phosphatidylglycerophosphate (R01801, EC 2.7.8.5). Catalysed by CDP-diacylglycerol---glycerol-3-phosphate 3-phosphatidyltransferase: PGS1 (118886523).
CDP-diacylglycerol + Phosphatidylglycerol => Cardiolipin. Phosphatidylglycerol + CDP-diacylglycerol <=> Cardiolipin + CMP (R02030, EC 2.7.8.41). Catalysed by cardiolipin synthase (CMP-forming): CRLS1 (118881105).
Monolysocardiolipin => Cardiolipin. Acyl-CoA + Monolysocardiolipin <=> CoA + Cardiolipin (R09037, EC 2.3.1.-). Catalysed by monolysocardiolipin acyltransferase: TAFAZZIN (118888767); lysocardiolipin and lysophospholipid acyltransferase: 118897832, LCLAT1.
CDP-diacylglycerol => 1-Phosphatidyl-D-myo-inositol. CDP-diacylglycerol + myo-Inositol <=> CMP + 1-Phosphatidyl-D-myo-inositol (R01802, EC 2.7.8.11). Catalysed by CDP-diacylglycerol--inositol 3-phosphatidyltransferase: 118881360, CDIPT (118881722).
1-Acylglycerophosphoinositol => 1-Phosphatidyl-D-myo-inositol. Acyl-CoA + 1-Acylglycerophosphoinositol <=> CoA + 1-Phosphatidyl-D-myo-inositol (R09034, EC 2.3.1.-). Catalysed by lysocardiolipin and lysophospholipid acyltransferase: 118897832, LCLAT1; lysophospholipid acyltransferase 7: MBOAT7 (118884767); lysophosphatidic acid acyltransferase / lysophosphatidylinositol acyltransferase: AGPAT3, AGPAT4.
1-Acyl-sn-glycero-3-phosphoserine => Phosphatidylserine. Acyl-CoA + 1-Acyl-sn-glycero-3-phosphoserine <=> CoA + Phosphatidylserine (R09035, EC 2.3.1.-). Catalysed by lysophospholipid acyltransferase: LPCAT4; lysophospholipid acyltransferase 5: LPCAT3; lysophospholipid acyltransferase 1/2: MBOAT1, MBOAT2.
1-Acyl-sn-glycero-3-phosphoglycerol => Phosphatidylglycerol. Acyl-CoA + 1-Acyl-sn-glycero-3-phosphoglycerol <=> CoA + Phosphatidylglycerol (R09036, EC 2.3.1.-). Catalysed by lysophosphatidylcholine acyltransferase / lyso-PAF acetyltransferase: LPCAT2, LPCAT1, 118899637; lysophospholipid acyltransferase: LPCAT4; lysocardiolipin and lysophospholipid acyltransferase: 118897832, LCLAT1; lysophosphatidylglycerol acyltransferase 1: LPGAT1 (118895401).

This pathway is Glycerophospholipid metabolism - Balaenoptera musculus (blue whale).
KEGG pathway bmus00564
Class: Metabolism > Lipid metabolism

## Modules complete in this genome
Phosphatidylcholine (PC) biosynthesis, choline => PC (M00090)
Phosphatidylcholine (PC) biosynthesis, PE => PC (M00091)
Phosphatidylethanolamine (PE) biosynthesis, ethanolamine => PE (M00092)
